L-kynurenine degradation in Pontibacter virosus

Class: Amino-acid degradation. Proteins placed by automatic annotation (unreviewed entries).

Sub-pathway: L-alanine and anthranilate from L-kynurenine
Step 1 of 1: kynureninase (EC 3.7.1.3). Genes: kynU (C8E01_101610, A0A2U1B6E3)
  3-hydroxy-L-kynurenine + H2O = 3-hydroxyanthranilate + L-alanine + H(+) [RHEA:25143]
  L-kynurenine + H2O = anthranilate + L-alanine + H(+) [RHEA:16813]
